Siroheme biosynthesis in Brenneria corticis

Class: Porphyrin-containing compound metabolism. Proteins placed by automatic annotation (unreviewed entries).

Sub-pathway: precorrin-2 from uroporphyrinogen III
Step 1 of 1: uroporphyrinogen-III C-methyltransferase (EC 2.1.1.107); sirohydrochlorin ferrochelatase (EC 4.99.1.4); precorrin-2 dehydrogenase (EC 1.3.1.76). Genes: cobA (DDT56_23020, A0A2U1TKK1), cobA (DDT56_14560, A0A2U1TWJ6)
  uroporphyrinogen III + 2 S-adenosyl-L-methionine = precorrin-2 + 2 S-adenosyl-L-homocysteine + H(+) [RHEA:32459]
  siroheme + 2 H(+) = sirohydrochlorin + Fe(2+) [RHEA:24360]
  precorrin-2 + NAD(+) = sirohydrochlorin + NADH + 2 H(+) [RHEA:15613]
